Hydrogenophaga_aromaticivorans_glc_nh3 (FreilichLab/Supplementary_methanogenesis): Metabolism of xenobiotics by cytochrome P450
Organism: Hydrogenophaga aromaticivorans
19 reactions and 4 genes.
The model file names no subsystems; reactions are grouped by the subsystem or pathway that their identifiers have in BiGG, VMH, KEGG or MetaCyc, so a group may be only a fragment of its pathway.

1. chloroacetyl chloride glutathione S chloroacetyltransferase, EC 2.5.1.18
   GSH + Chloroacetyl chloride <-> Cl- + H+ + S-(2-Chloroacetyl)glutathione  (cytosol_0)
   Genes: fig_6666666_941697_peg_1747

2. trichloroethene glutathione S 1 2 dichlorovinyltransferase, EC 2.5.1.18
   GSH + TCE <-> DCVG + Cl- + H+  (cytosol_0)
   Genes: fig_6666666_941697_peg_1747

3. 2 S glutathionylacetyl chloride glutathione 2 S glutathionylacetyltransferase, EC 2.5.1.18
   GSH + 2-(S-Glutathionyl)acetyl chloride <-> Cl- + H+ + 2-(S-Glutathionyl)acetyl glutathione  (cytosol_0)
   Genes: fig_6666666_941697_peg_1747

4. 1 1 dichloroethylene epoxide glutathione S chloroepoxyethyltransferase 2 S glutathionylacetyl chloride forming, EC 2.5.1.18
   GSH + 2,2-Dichlorooxirane <-> Cl- + H+ + 2-(S-Glutathionyl)acetyl chloride  (cytosol_0)
   Genes: fig_6666666_941697_peg_1747

5. 3 4 dihydro 3 hydroxy 4 S glutathionyl bromobenzene glutathione lyase epoxide forming, EC 2.5.1.18
   GSH + Bromobenzene-3,4-oxide <-> 3,4-Dihydro-3-hydroxy-4-S-glutathionyl bromobenzene  (cytosol_0)
   Genes: fig_6666666_941697_peg_1747

6. 1 nitro 5 hydroxy 6 glutathionyl 5 6 dihydronaphthalene glutathione lyase epoxide forming, EC 2.5.1.18
   GSH + 1-Nitronaphthalene-5,6-oxide <-> 1-Nitro-5-hydroxy-6-glutathionyl-5,6-dihydronaphthalene  (cytosol_0)
   Genes: fig_6666666_941697_peg_1747

7. 2 3 dihydro 2 S glutathionyl 3 hydroxy bromobenzene glutathione lyase epoxide forming, EC 2.5.1.18
   GSH + Bromobenzene-2,3-oxide <-> 2,3-Dihydro-2-S-glutathionyl-3-hydroxy bromobenzene  (cytosol_0)
   Genes: fig_6666666_941697_peg_1747

8. 1 nitro 5 glutathionyl 6 hydroxy 5 6 dihydronaphthalene glutathione lyase epoxide forming, EC 2.5.1.18
   GSH + 1-Nitronaphthalene-5,6-oxide <-> 1-Nitro-5-glutathionyl-6-hydroxy-5,6-dihydronaphthalene  (cytosol_0)
   Genes: fig_6666666_941697_peg_1747

9. 2 bromoacetaldehyde glutathione S formylmethyltransferase, EC 2.5.1.18
   GSH + 2-Bromoacetaldehyde <-> H+ + S-(Formylmethyl)glutathione + HBr  (cytosol_0)
   Genes: fig_6666666_941697_peg_1747

10. 1 2 dibromoethane glutathione ethylenetransferase episulfonium forming, EC 2.5.1.18
   1,2-Dibromoethane + GSH <-> H+ + 2 HBr + Glutathione episulfonium ion  (cytosol_0)
   Genes: fig_6666666_941697_peg_1747

11. 4 5 dihydro 4 hydroxy 5 S glutathionyl benzoapyrene glutathione lyase epoxide forming, EC 2.5.1.18
   GSH + Benzo[a]pyrene-4,5-oxide <-> 4,5-Dihydro-4-hydroxy-5-S-glutathionyl-benzo[a]pyrene  (cytosol_0)
   Genes: fig_6666666_941697_peg_1747

12. S 2 2 dichloro 1 hydroxyethyl glutathione 2 2 dichloroacetaldehyde lyase glutathione forming, EC 2.5.1.18
   2,2-Dichloroacetaldehyde + GSH <-> S-(2,2-Dichloro-1-hydroxy)ethyl glutathione  (cytosol_0)
   Genes: fig_6666666_941697_peg_1747

13. 1R glutathionyl 2R hydroxy 1 2 dihydronaphthalene glutathione lyase epoxide forming, EC 2.5.1.18
   GSH + (1S,2R)-Naphthalene epoxide <-> (1R)-Glutathionyl-(2R)-hydroxy-1,2-dihydronaphthalene  (cytosol_0)
   Genes: fig_6666666_941697_peg_1747

14. 1R hydroxy 2R glutathionyl 1 2 dihydronaphthalene glutathione lyase epoxide forming, EC 2.5.1.18
   GSH + (1R,2S)-Naphthalene epoxide <-> (1R)-Hydroxy-(2R)-glutathionyl-1,2-dihydronaphthalene  (cytosol_0)
   Genes: fig_6666666_941697_peg_1747

15. 1 nitro 7 hydroxy 8 glutathionyl 7 8 dihydronaphthalene glutathione lyase epoxide forming, EC 2.5.1.18
   GSH + 1-Nitronaphthalene-7,8-oxide <-> 1-Nitro-7-hydroxy-8-glutathionyl-7,8-dihydronaphthalene  (cytosol_0)
   Genes: fig_6666666_941697_peg_1747

16. Trichloroethanol:NAD+ oxidoreductase, EC 1.1.1.1
   Chloral hydrate + H+ + NADH <-> NAD + H2O + Trichloroethanol  (cytosol_0)
   Genes: fig_6666666_941697_peg_2404 or fig_6666666_941697_peg_2941 or fig_6666666_941697_peg_1059

17. 1S hydroxy 2S glutathionyl 1 2 dihydronaphthalene glutathione lyase epoxide forming, EC 2.5.1.18
   GSH + (1S,2R)-Naphthalene epoxide <-> (1S)-Hydroxy-(2S)-glutathionyl-1,2-dihydronaphthalene  (cytosol_0)
   Genes: fig_6666666_941697_peg_1747

18. 7 8 dihydro 7 hydroxy 8 S glutathionyl benzoapyrene hydrolase, EC 2.5.1.18
   GSH + Benzo[a]pyrene-7,8-diol <-> H2O + 7,8-Dihydro-7-hydroxy-8-S-glutathionyl-benzo[a]pyrene  (cytosol_0)
   Genes: fig_6666666_941697_peg_1747

19. 1 nitro 7 glutathionyl 8 hydroxy 7 8 dihydronaphthalene glutathione lyase epoxide forming, EC 2.5.1.18
   GSH + 1-Nitronaphthalene-7,8-oxide <-> 1-Nitro-7-glutathionyl-8-hydroxy-7,8-dihydronaphthalene  (cytosol_0)
   Genes: fig_6666666_941697_peg_1747

Genes: fig_6666666_941697_peg_1747, fig_6666666_941697_peg_2404, fig_6666666_941697_peg_2941, fig_6666666_941697_peg_1059